Organism: Chara braunii. Proteins placed by automatic annotation (unreviewed entries).

Sub-pathway: L-serine from 3-phospho-D-glycerate
Step 1 of 3: phosphoglycerate dehydrogenase (EC 1.1.1.95). Genes: CBR_g8610 (A0A388JRZ9), CBR_g3076 (A0A388KEP3)
  (2R)-3-phosphoglycerate + NAD(+) = 3-phosphooxypyruvate + NADH + H(+) [RHEA:12641]
Step 2 of 3: phosphoserine transaminase (EC 2.6.1.52). Genes: CBR_g54970 (A0A388K7I2), CBR_g34176 (A0A388LI51)
  O-phospho-L-serine + 2-oxoglutarate = 3-phosphooxypyruvate + L-glutamate [RHEA:14329]
  4-(phosphooxy)-L-threonine + 2-oxoglutarate = (R)-3-hydroxy-2-oxo-4-phosphooxybutanoate + L-glutamate [RHEA:16573]

Pathway: L-serine biosynthesis (amino-acid biosynthesis) in Chara braunii.
